# Multi-process regulation > RAM (Regulation of Ace2 and Morphogenesis) signalling

Organism: Avicennia marina
Source: MapMan bin assignment (PLAZA 5.0)

Multi-process regulation > RAM (Regulation of Ace2 and Morphogenesis) signalling > protein kinase component (NDR) (7):
- MSTRG.12528
- MSTRG.18330
- MSTRG.9884
- MSTRG.25090
- MSTRG.14076
- MSTRG.4142
- MSTRG.21482

Multi-process regulation > RAM (Regulation of Ace2 and Morphogenesis) signalling > NDR-activator component (MOB1/2) (4):
MSTRG.10518 MSTRG.11891 MSTRG.1778 MSTRG.25718

Multi-process regulation > RAM (Regulation of Ace2 and Morphogenesis) signalling > protein kinase component (SIK1) (1):
- MSTRG.7737

Multi-process regulation > RAM (Regulation of Ace2 and Morphogenesis) signalling > scaffold component (MO25) (6):
- MSTRG.10025
- MSTRG.16029
- MSTRG.23922
- MSTRG.3977
- MSTRG.6973
- MSTRG.7158

Multi-process regulation > RAM (Regulation of Ace2 and Morphogenesis) signalling > scaffold component (FRY) (1):
- MSTRG.3380

Identifier: 27.12
Parent bin: Multi-process regulation
Child terms with annotated genes: Multi-process regulation > RAM (Regulation of Ace2 and Morphogenesis) signalling > protein kinase component (NDR) (7); Multi-process regulation > RAM (Regulation of Ace2 and Morphogenesis) signalling > NDR-activator component (MOB1/2) (4); Multi-process regulation > RAM (Regulation of Ace2 and Morphogenesis) signalling > protein kinase component (SIK1) (1); Multi-process regulation > RAM (Regulation of Ace2 and Morphogenesis) signalling > scaffold component (MO25) (6); Multi-process regulation > RAM (Regulation of Ace2 and Morphogenesis) signalling > scaffold component (FRY) (1)
